Organism: Hafnia paralvei. Proteins placed by automatic annotation (unreviewed entries).

Sub-pathway: lipid IV(A) from (3R)-3-hydroxytetradecanoyl-[acyl-carrier-protein] and UDP-N-acetyl-alpha-D-glucosamine
Step 1 of 6: acyl-[acyl-carrier-protein]--UDP-N-acetylglucosamine O-acyltransferase (EC 2.3.1.129). Genes: lpxA (CJD50_09900, A0A2A2MDA4)
  a (3R)-hydroxyacyl-[ACP] + UDP-N-acetyl-alpha-D-glucosamine = a UDP-3-O-[(3R)-3-hydroxyacyl]-N-acetyl-alpha-D-glucosamine + holo-[ACP] [RHEA:67812]
Step 2 of 6: UDP-3-O-acyl-N-acetylglucosamine deacetylase (EC 3.5.1.108). Genes: lpxC (CJD50_10395, A0A2A2MD50)
  a UDP-3-O-[(3R)-3-hydroxyacyl]-N-acetyl-alpha-D-glucosamine + H2O = a UDP-3-O-[(3R)-3-hydroxyacyl]-alpha-D-glucosamine + acetate [RHEA:67816]
Step 3 of 6: UDP-3-O-(3-hydroxymyristoyl)glucosamine N-acyltransferase (EC 2.3.1.191). Genes: lpxD (CJD50_09910, A0A2A2MCV2)
  a UDP-3-O-[(3R)-3-hydroxyacyl]-alpha-D-glucosamine + a (3R)-hydroxyacyl-[ACP] = a UDP-2-N,3-O-bis[(3R)-3-hydroxyacyl]-alpha-D-glucosamine + holo-[ACP] + H(+) [RHEA:53836]
  UDP-3-O-[(3R)-3-hydroxytetradecanoyl]-alpha-D-glucosamine + (3R)-hydroxytetradecanoyl-[ACP] = UDP-2-N,3-O-bis[(3R)-3-hydroxytetradecanoyl]-alpha-D-glucosamine + holo-[ACP] + H(+) [RHEA:17817]
Step 4 of 6: UDP-2,3-diacylglucosamine diphosphatase (EC 3.6.1.54). Genes: lpxH (CJD50_00860, A0A2A2MGV9)
  UDP-2-N,3-O-bis[(3R)-3-hydroxytetradecanoyl]-alpha-D-glucosamine + H2O = 2-N,3-O-bis[(3R)-3-hydroxytetradecanoyl]-alpha-D-glucosaminyl 1-phosphate + UMP + 2 H(+) [RHEA:25213]
Step 5 of 6: lipid-A-disaccharide synthase (EC 2.4.1.182). Genes: lpxB (CJD50_09895, A0A2A2MCV0)
  a lipid X + a UDP-2-N,3-O-bis[(3R)-3-hydroxyacyl]-alpha-D-glucosamine = a lipid A disaccharide + UDP + H(+) [RHEA:67828]
  2-N,3-O-bis[(3R)-3-hydroxytetradecanoyl]-alpha-D-glucosaminyl 1-phosphate + UDP-2-N,3-O-bis[(3R)-3-hydroxytetradecanoyl]-alpha-D-glucosamine = lipid A disaccharide (E. coli) + UDP + H(+) [RHEA:22668]
Step 6 of 6: tetraacyldisaccharide 4'-kinase (EC 2.7.1.130). Genes: lpxK (CJD50_03040, A0A2A2MIC0)
  a lipid A disaccharide + ATP = a lipid IVA + ADP + H(+) [RHEA:67840]

Pathway: lipid IV(A) biosynthesis (glycolipid biosynthesis) in Hafnia paralvei.
